A KEGG organism pathway
Organism: Silvanigrella aquatica (Prokaryotes > Bacteria > Bdellovibrionota > Silvanigrella)
Derived from the reference map by orthology, which does not show that the pathway is active here.

## Reactions
- 7-Methyl-3-oxo-6-octenoyl-CoA => 5-Methylhex-4-enoyl-CoA. 7-Methyl-3-oxo-6-octenoyl-CoA + CoA <=> 5-Methylhex-4-enoyl-CoA + Acetyl-CoA (R08091, EC 2.3.1.16). Catalysed by acetyl-CoA acyltransferase: AXG55_02755.
- (2E)-5-Methylhexa-2,4-dienoyl-CoA => 3-Hydroxy-5-methylhex-4-enoyl-CoA. (2E)-5-Methylhexa-2,4-dienoyl-CoA + H2O <=> 3-Hydroxy-5-methylhex-4-enoyl-CoA (R08093, EC 4.2.1.17). Catalysed by 3-hydroxyacyl-CoA dehydrogenase / enoyl-CoA hydratase / 3-hydroxybutyryl-CoA epimerase: AXG55_03745.
- 3-Hydroxy-5-methylhex-4-enoyl-CoA => 5-Methyl-3-oxo-4-hexenoyl-CoA. 3-Hydroxy-5-methylhex-4-enoyl-CoA + NAD+ <=> 5-Methyl-3-oxo-4-hexenoyl-CoA + NADH + H+ (R08094, EC 1.1.1.35). Catalysed by 3-hydroxyacyl-CoA dehydrogenase / enoyl-CoA hydratase / 3-hydroxybutyryl-CoA epimerase: AXG55_03745.
- 5-Methyl-3-oxo-4-hexenoyl-CoA => 3-Methylcrotonyl-CoA. 5-Methyl-3-oxo-4-hexenoyl-CoA + CoA <=> 3-Methylcrotonyl-CoA + Acetyl-CoA (R08095, EC 2.3.1.16). Catalysed by acetyl-CoA acyltransferase: AXG55_02755.
- cis-2-Methyl-5-isopropylhexa-2,5-dienoyl-CoA => 3-Hydroxy-2,6-dimethyl-5-methylene-heptanoyl-CoA. cis-2-Methyl-5-isopropylhexa-2,5-dienoyl-CoA + H2O <=> 3-Hydroxy-2,6-dimethyl-5-methylene-heptanoyl-CoA (R06411, EC 4.2.1.17). Catalysed by 3-hydroxyacyl-CoA dehydrogenase / enoyl-CoA hydratase / 3-hydroxybutyryl-CoA epimerase: AXG55_03745.
- trans-2-Methyl-5-isopropylhexa-2,5-dienoyl-CoA => 3-Hydroxy-2,6-dimethyl-5-methylene-heptanoyl-CoA. trans-2-Methyl-5-isopropylhexa-2,5-dienoyl-CoA + H2O <=> 3-Hydroxy-2,6-dimethyl-5-methylene-heptanoyl-CoA (R06412, EC 4.2.1.17). Catalysed by 3-hydroxyacyl-CoA dehydrogenase / enoyl-CoA hydratase / 3-hydroxybutyryl-CoA epimerase: AXG55_03745.

Name of this pathway: Pinene, camphor and geraniol degradation - Silvanigrella aquatica
KEGG pathway saqi00907
Class: Metabolism > Metabolism of terpenoids and polyketides
